Organism: Paenibacillus pasadenensis. Proteins placed by automatic annotation (unreviewed entries).

Member: anhydro-N-acetylmuramic acid kinase (EC 2.7.1.170). Genes: anmK (B8V81_2128, A0A2N5N029)
  1,6-anhydro-N-acetyl-beta-muramate + ATP + H2O = N-acetyl-D-muramate 6-phosphate + ADP + H(+) [RHEA:24952]

Pathway: peptidoglycan recycling (cell wall biogenesis) in Paenibacillus pasadenensis.
